Carbohydrate-active enzymes of one genome, by CAZy family (locus or protein name [GenBank protein]).
Glycoside Hydrolases (GH) in 32 proteins; GlycosylTransferases (GT) in 130 proteins; Carbohydrate Esterases (CE) in 5 proteins; Carbohydrate-Binding Modules (CBM) in 5 proteins

GH3
  All1831 [BAB73530.1]
GH5
  Alr0290 [BAB77814.1]
GH10
  Alr4448 [BAB76147.1]
GH13
  Alr4646 [BAB76345.1]
  Alr2190 [BAB73889.1]
  Alr0663 [BAB72621.1]
  All0167 [BAB77691.1]
GH13+CBM20
  Alr0169 [BAB77693.1]
GH15
  Alr1586 [BAB77952.1]
GH23
  Alr1112 [BAB73069.1]
GH24
  Alr1167 [BAB73124.1]
GH31
  Alr4773 [BAB76472.1]
  Alr5331 [BAB77030.1]
GH37
  All0166 [BAB77690.1]
GH38
  All0848 [BAB72805.1]
GH57
  Alr1310 [BAB73267.1]
  alr2450 [BAB74149.1]
  alr0627 [BAB72585.1]
GH65
  All1058 [BAB73015.1]
  All4989 [BAB76688.1]
GH77
  Alr3871 [BAB75570.1]
GH100
  alkaline invertase (InvA; Alr1521) [CAD37132.1]
  neutral invertase (InvB; Alr0819) [CAC85155.1]
GH102
  alr0564 [BAB72522.1]
  Alr2933 [BAB74632.1]
GH104
  all7671 [BAB77314.1]
  Alr2752 [BAB74451.1]
GH116
  alr2816 [BAB74515.1]
GH176
  alr0331 (Alr0331) [BAB72289.1]
GT1
  All2287 + All2286 [BAB73985.1]
  All5196 [BAB76895.1]
  Alr5197 [BAB76896.1]
  Alr5198 [BAB76897.1]
GT2
  All4793 [BAB76492.1]
  All4424 [BAB76123.1]
  All4431 [BAB76130.1]
  All4441 [BAB76140.1]
  Alr4487 [BAB76186.1]
  Alr4492 [BAB76191.1]
  Alr4493 [BAB76192.1]
  All4126 [BAB75825.1]
  Alr3757 [BAB75456.1]
  Alr3380 [BAB75079.1]
  Alr3176 [BAB74875.1]
  Alr3177 [BAB74876.1]
  Alr3062 [BAB74761.1]
  Alr3063 [BAB74762.1]
  Alr3067 [BAB74766.1]
  Alr3068 [BAB74767.1]
  Alr3070 [BAB74769.1]
  Alr3071 [BAB74770.1]
  Alr3073 [BAB74772.1]
  Alr2828 [BAB74527.1]
  Alr2836 [BAB74535.1]
  Alr2837 [BAB74536.1]
  Alr2840 [BAB74539.1]
  Alr2866 [BAB74565.1]
  All2770 [BAB74469.1]
  Alr2408 [BAB74107.1]
  All2288 [BAB73987.1]
  All2289 [BAB73988.1]
  All1886 (possible fragment) [BAB73585.1]
  All1737 [BAB73436.1]
  All1762 [BAB73461.1]
  All1766 [BAB73465.1]
  All1767 [BAB73466.1]
  All1768 [BAB73467.1]
  All0914 [BAB72871.1]
  All0915 [BAB72872.1]
  Alr0776 [BAB72733.1]
  Alr0557 [BAB72515.1]
  all0143 [BAB77667.1]
  All0042 [BAB77566.1]
  Alr0074 [BAB77598.1]
  Alr5240 [BAB76939.1]
  Alr5203 [BAB76902.1]
  All5102 [BAB76801.1]
  All5118 [BAB76817.1]
  monoglucosyldiacylglycerol synthase (all4933;MGlcDG) [BAB76632.1]
  All4857 [BAB76556.1]
GT2+GT41
  Alr0558 [BAB72516.1]
GT4
  Alr3698 (HepB/HepD) [CAB57789.1]
  All1059 (SusB) [CAC87814.1]
  All4426 [BAB76125.1]
  All4436 [BAB76135.1]
  All4437 (fragment) [BAB76136.1]
  Alr4488 [BAB76187.1]
  Alr4494 [BAB76193.1]
  All4376 (SpsB) [BAB76075.1]
  Alr4168 [BAB75867.1]
  alr4178 [BAB75877.1]
  UDP-Glc: [heterocyst envelope polysaccharide] mannoside glucosyltransferase (HepE;Alr3699) [BAB75398.1]
  Alr3425 [BAB75124.1]
  Alr3370 [BAB75069.1]
  Alr3057 [BAB74756.1]
  Alr3058 [BAB74757.1]
  Alr3064 [BAB74763.1]
  Alr3069 [BAB74768.1]
  Alr2832 [BAB74531.1]
  Alr2839 [BAB74538.1]
  Alr2864 [BAB74563.1]
  Alr2867 [BAB74566.1]
  All2720 [BAB74419.1]
  all2549 [BAB74248.1]
  All2507 [BAB74206.1]
  Alr2265 (SqdX) [BAB73964.1]
  All2291 [BAB73990.1]
  All2292 [BAB73991.1]
  All2037 [BAB73736.1]
  Alr1668 [BAB78034.1]
  All1345 [BAB73302.1]
  Alr1117 [BAB73074.1]
  Alr1000 [BAB72957.1]
  hexacosane-1,3,25-triol 1-α-glucosyltransferase (HglT;all5341) [BAB77040.1]
  All0919 [BAB72876.1]
  Alr0584 [BAB72542.1]
  Alr0582 [BAB72540.1]
  Alr0159 [BAB77683.1]
  All0160 [BAB77684.1]
  Alr5223 [BAB76922.1]
  Alr5235 [BAB76934.1]
  Alr5237 [BAB76936.1]
  Alr5238 [BAB76937.1]
  Alr5239 [BAB76938.1]
  Alr5307 [BAB77006.1]
  All5194 [BAB76893.1]
  All5195 [BAB76894.1]
  Alr5201 [BAB76900.1]
  Alr5202 [BAB76901.1]
  sucrose synthase (SusA;All4985) [BAB76684.1]
  All4830 [BAB76529.1]
GT5
  Alr1879 [BAB73578.1]
  Alr0031 [BAB77555.1]
GT9
  Alr5168 [BAB76867.1]
GT14
  Alr4323 [BAB76022.1]
GT19
  Alr2274 (LpxB) [BAB73973.1]
GT26
  All4422 [BAB76121.1]
  Alr1705 (RffM) [BAB78071.1]
GT28
  Alr0477 (fragment) [BAB72435.1]
GT35
  All2806 [BAB74505.1]
  All1272 [BAB73229.1]
GT39
  Alr3150 [BAB74849.1]
GT41
  All0562 [BAB72520.1]
GT51
  Alr5101 (PbpB) [AAD51129.1]
  Alr4579 [BAB76278.1]
  All2952 [BAB74651.1]
  All2981 [BAB74680.1]
  Alr5324 [BAB77023.1]
  Alr5326 [BAB77025.1]
GT83
  alr2076 [BAB73775.1]
  alr4347 [BAB76046.1]
GT119
  alr0653 [BAB72611.1]
  cell division protein (FtsW) [BAB77678.1]
GT121
  all5073 [BAB76772.1]
GTnc
  Alr0585 [BAB72543.1]
  All5342 [BAB77041.1]
  All5343 [BAB77042.1]
  Alr4005 [BAB75704.1]
CE4
  All4345 [BAB76044.1]
  Alr1793 [BAB73492.1]
  Alr1669 [BAB78035.1]
CE9
  All0988 [BAB72945.1]
CE11
  Alr2270 [BAB73969.1]
CBM12
  All3489 [BAB75188.1]
CBM48+GH13
  All0875 [BAB72832.1]
  all0713 (GlgB) [BAB72670.1]
  All0168 [BAB77692.1]

Together, these records describe Nostoc sp. PCC 7120 = FACHB-418.